Riboflavin biosynthesis in Lacipirellula limnantheis

Class: Cofactor biosynthesis. Proteins placed by automatic annotation (unreviewed entries).

Sub-pathway: 2-hydroxy-3-oxobutyl phosphate from D-ribulose 5-phosphate
Step 1 of 1: 3,4-dihydroxy-2-butanone-4-phosphate synthase (EC 4.1.99.12); GTP cyclohydrolase II (EC 3.5.4.25). Genes: ribBA (I41_00720, A0A517TRC8)
  D-ribulose 5-phosphate = (2S)-2-hydroxy-3-oxobutyl phosphate + formate + H(+) [RHEA:18457]
  GTP + 4 H2O = 2,5-diamino-6-hydroxy-4-(5-phosphoribosylamino)-pyrimidine + formate + 2 phosphate + 3 H(+) [RHEA:23704]

Sub-pathway: 5-amino-6-(D-ribitylamino)uracil from GTP
Step 2 of 4: diaminohydroxyphosphoribosylaminopyrimidine deaminase (EC 3.5.4.26); 5-amino-6-(5-phosphoribosylamino)uracil reductase (EC 1.1.1.193). Genes: ribD (I41_10850, A0A517TU74)
  2,5-diamino-6-hydroxy-4-(5-phosphoribosylamino)-pyrimidine + H2O + H(+) = 5-amino-6-(5-phospho-D-ribosylamino)uracil + NH4(+) [RHEA:21868]
  5-amino-6-(5-phospho-D-ribitylamino)uracil + NADP(+) = 5-amino-6-(5-phospho-D-ribosylamino)uracil + NADPH + H(+) [RHEA:17845]

Sub-pathway: riboflavin from 2-hydroxy-3-oxobutyl phosphate and 5-amino-6-(D-ribitylamino)uracil
Step 1 of 2: 6,7-dimethyl-8-ribityllumazine synthase (EC 2.5.1.78). Genes: ribH (I41_31740, A0A517U034)
  (2S)-2-hydroxy-3-oxobutyl phosphate + 5-amino-6-(D-ribitylamino)uracil = 6,7-dimethyl-8-(1-D-ribityl)lumazine + phosphate + 2 H2O + H(+) [RHEA:26152]
